Organism: Mus musculus (translated from human by orthology)
Evidence: text mining, prediction, high-throughput screens or automatic expansion of pathway diagrams; not curated as such by hand

Text-mined or predicted regulation:
- [this gene product] induces transcription of [this gene product] [ExTRI; PMID 18000064, 19648967, 21949697, 22558183, 23355739, 24821728]
- Rara (Retinoic acid receptor alpha) induces transcription of [this gene product] [ExTRI, GEREDB; PMID 11106752, 21949697, 24821728]
- Gfi1 induces transcription of [this gene product] [ExTRI; PMID 19723763]
- Id2 (DNA-binding protein inhibitor ID-2) induces transcription of [this gene product] [ExTRI; PMID 19723763]
- Mecom induces transcription of [this gene product] [ExTRI, GEREDB; PMID 12200691]
- Transcription factors without a cited paper, each regulates transcription of [this gene product]: Arnt, Atf3, Creb1, E2f6, Eomes, Etv1, Fli1, Fosl1, Foxa2, Gabpa, Gata1, Gata3, Hif1a, Hoxb13, Ikzf1, Jun, Kdm5b, Klf1, Klf3, Lyl1, Meis1, Myb, Nfe2, Nme2, Nr2f2, Nr3c1, Onecut1, Pbx2, Pdx1, Pgr, Prdm1, Runx2, Six2, Smad1, Sox2, Stat5a, Stat5b, Tcf3, Tcf7l2, Thap1, Tp73, Vdr, Yy1, Zc3h8, Znf750 [ReMap, DoRothEA confidence D]; Cebpa, Ctcf, Fos, Foxa1, Foxp1, Gata2, Hnf4a, Runx1, Spi1, Tal1, Znf263 [PAZAR, ReMap, DoRothEA confidence B]; Egr1, Esr1, Ets1, Mitf, Prdm14, Stat1 [PAZAR, DoRothEA confidence D]; Foxo1 [ARACNe-GTEx, ReMap, DoRothEA confidence C]
- Phosphorylation at Thr282 by Mapk8 [PhosphoNetworks]

Target: Zbtb16
Identifier: Q3UQ17